# DNA replication - Brachyistius frenatus (kelp perch)
KEGG pathway bfre03030
Organism: Brachyistius frenatus (kelp perch) (Eukaryotes > Animals > Fishes > other Teleostei)
Derived from the reference map by orthology, which does not show that the pathway is active here.
Class: Genetic Information Processing > Replication and repair

Genes
mcm5 (138622347): (RefSeq) DNA replication licensing factor MCM5 [K02209; EC 5.6.2.3]
mcm7 (138618467): (RefSeq) DNA replication licensing factor MCM7 [K02210; EC 5.6.2.3]
mcm4 (138617282): (RefSeq) DNA replication licensing factor MCM4 [K02212; EC 5.6.2.3]
pola1 (138624925): (RefSeq) DNA polymerase alpha catalytic subunit [K02320; EC 2.7.7.7]
pola2 (138618629): (RefSeq) DNA polymerase alpha subunit B isoform X1 [K02321]
pole (138627298): (RefSeq) DNA polymerase epsilon catalytic subunit A [K02324; EC 2.7.7.7]
pole2 (138625941): (RefSeq) DNA polymerase epsilon subunit 2 [K02325; EC 2.7.7.7]
pole3 (138631191): (RefSeq) DNA polymerase epsilon subunit 3 [K02326; EC 2.7.7.7]
pold1 (138622379): (RefSeq) DNA polymerase delta catalytic subunit [K02327; EC 2.7.7.7]
pold2 (138621557): (RefSeq) DNA polymerase delta subunit 2 [K02328]
mcm2 (138630773): (RefSeq) DNA replication licensing factor MCM2 [K02540; EC 5.6.2.3]
mcm3 (138623523): (RefSeq) DNA replication licensing factor MCM3 [K02541; EC 5.6.2.3]
mcm6 (138636989): (RefSeq) DNA replication licensing factor MCM6 [K02542; EC 5.6.2.3]
prim1 (138615456): (RefSeq) DNA primase small subunit [K02684; EC 2.7.7.102]
prim2 (138629945): (RefSeq) DNA primase large subunit [K02685]
rnaseh1 (138614278): (RefSeq) ribonuclease H1 isoform X1 [K03469; EC 3.1.26.4]
pold3 (138626898): (RefSeq) DNA polymerase delta subunit 3 [K03504]
pold4 (138628780): (RefSeq) DNA polymerase delta subunit 4 isoform X1 [K03505]
pole4 (138621166): (RefSeq) DNA polymerase epsilon subunit 4 [K03506; EC 2.7.7.7]
fen1 (138615085): (RefSeq) flap endonuclease 1 [K04799; EC 3.1.-.-]
138629058: probable flap endonuclease 1 homolog [K04799; EC 3.1.-.-]
pcna (138626281): (RefSeq) proliferating cell nuclear antigen [K04802]
rpa1 (138628947): (RefSeq) replication protein A 70 kDa DNA-binding subunit [K07466]
138633651: replication protein A 70 kDa DNA-binding subunit-like isoform X1 [K07466]
rpa2 (138624004): (RefSeq) replication protein A 32 kDa subunit isoform X1 [K10739]
138628471: replication protein A 32 kDa subunit-like [K10739]
rpa3 (138630640): (RefSeq) replication protein A 14 kDa subunit [K10740]
dna2 (138618141): (RefSeq) DNA replication ATP-dependent helicase/nuclease DNA2 [K10742; EC 5.6.2.3, 3.1.-.-]
rnaseh2a (138620257): (RefSeq) ribonuclease H2 subunit A isoform X1 [K10743; EC 3.1.26.4]
rnaseh2b (138625840): (RefSeq) ribonuclease H2 subunit B isoform X1 [K10744]
rnaseh2c (138618605): (RefSeq) ribonuclease H2 subunit C [K10745]
lig1 (138626891): (RefSeq) DNA ligase 1 isoform X1 [K10747; EC 6.5.1.1, 6.5.1.6, 6.5.1.7]
rfc1 (138620345): (RefSeq) LOW QUALITY PROTEIN: replication factor C subunit 1 [K10754]
rfc4 (138636767): (RefSeq) replication factor C subunit 4 [K10755]
rfc5 (138631410): (RefSeq) replication factor C subunit 5 [K10756]
rfc3 (138633824): (RefSeq) replication factor C subunit 3 [K10756]
